Organism: Rattus norvegicus

Inferred computationally, by protein orthology, from the curated human pathway; names of forms and residue numbers follow that pathway's proteins.

Steps, following the curated links (steps without a link are placed after those that make their inputs):

Reaction 1: ERK1/2/5 activate RSK1/2/3
Equation: 6 ATP + Ribosomal protein S6 kinase => Phospho-Ribosomal protein S6 kinase + 6 ADP
Takes place in: nucleoplasm
Catalysed by: p-ERK1/2/5 dimers, protein serine/threonine kinase activity (EC 2.7.11.-)
Where:
  Ribosomal protein S6 kinase = any of Rps6ka1, Rps6ka2, Rps6ka3
  Phospho-Ribosomal protein S6 kinase = any of p-4S,T359,T573-RPS6KA1 (Rps6ka1), phospho-Rps6ka2 {O-phospho-L-serine at 218, O-phospho-L-serine at 360, O-phospho-L-serine at 377, O-phospho-L-serine at 730, O-phospho-L-threonine at 356, O-phospho-L-threonine at 570}, phospho-Rps6ka3 {O-phospho-L-serine at 227, O-phospho-L-serine at 369, O-phospho-L-serine at 386, O-phospho-L-serine at 715, O-phospho-L-threonine at 231, O-phospho-L-threonine at 365}
  p-4S,T359,T573-RPS6KA1 (Rps6ka1): with O-phospho-L-serine at 221, O-phospho-L-serine at 363, O-phospho-L-serine at 380, O-phospho-L-serine at 732, O-phospho-L-threonine at 359, O-phospho-L-threonine at 573
  p-ERK1/2/5 dimers = any of p-Y185,Y187 MAPK1 dimer, p-T202, Y204 MAPK3 dimer, p-T1218, Y220 MAPK7 dimer
  p-Y185,Y187 MAPK1 dimer = complex of 2 p-T185,Y187-MAPK1 (Mapk1)
  p-T185,Y187-MAPK1 (Mapk1): with O-phospho-L-threonine at 185, O4'-phospho-L-tyrosine at 187
  p-T202, Y204 MAPK3 dimer = complex of 2 p-T202,Y204-MAPK3 (Mapk3)
  p-T202,Y204-MAPK3 (Mapk3): with O-phospho-L-threonine at 202, O4'-phospho-L-tyrosine at 204
  p-T1218, Y220 MAPK7 dimer = complex of 2 p-T218,Y221-MAPK7 (Mapk7)
  p-T218,Y221-MAPK7 (Mapk7): with O-phospho-L-threonine at 219, O4'-phospho-L-tyrosine at 221
Evidence (PubMed): 12832467, 16626623
Follows, from another pathway: p-T,Y MAPK dimers translocate to nucleus; ERK5 translocates to the nucleus; Phosphorylated MAPKs translocate into the nucleus
Next: step 2

Reaction 2: RSK1/2/3 phosphorylates CREB at Serine 119
Equation: ATP + CREB1 => phospho-Creb1 + ADP
Takes place in: nucleoplasm
Catalysed by: Phospho-Ribosomal protein S6 kinase, protein serine/threonine kinase activity (EC 2.7.11.-)
Where:
  phospho-Creb1: with O-phospho-L-serine at 133
Evidence (PubMed): 9770464

Reaction 3: Gastrin binds to CCK-B receptor
Equation: CCKBR [plasma membrane] + GAST(76-92) [extracellular region] => Gastrin:CCKBR [plasma membrane]
Where:
  Gastrin:CCKBR = complex of CCKBR, GAST(76-92)
Evidence (PubMed): 8349705

Participating genes (sub-pathways included) (18): Cckbr, Creb1, Egfr, Gast, Grb2, Hbegf, Hras, Kras, Mapk1, Mapk3, Mapk7, Mmp3, Nras, Prkca, Rps6ka1, Rps6ka2, Rps6ka3, Sos1

Name of the pathway: Gastrin-CREB signalling pathway via PKC and MAPK
Reactome R-RNO-881907

Parent pathway: G alpha (q) signalling events
Sub-pathways:
- EGFR Transactivation by Gastrin

Evidence (PubMed): 7491953, 17698287, 10413847